# Sesquiterpenoid and triterpenoid biosynthesis - Paenibacillus protaetiae
KEGG pathway pprt00909
Organism: Paenibacillus protaetiae (Prokaryotes > Bacteria > Bacilli > Paenibacillus)
Genes are placed on KEGG's reference pathway by orthology. The organism may not use every step.
Class: Metabolism > Metabolism of terpenoids and polyketides

[Reactions]
  trans,trans-Farnesyl diphosphate => Presqualene diphosphate. 2 trans,trans-Farnesyl diphosphate <=> Diphosphate + Presqualene diphosphate (R00702, EC 2.5.1.21). Catalysed by farnesyl-diphosphate farnesyltransferase: ET464_05595.
  Presqualene diphosphate => Squalene. Presqualene diphosphate + NADPH + H+ <=> Diphosphate + Squalene + NADP+ (R02872, EC 2.5.1.21). Catalysed by farnesyl-diphosphate farnesyltransferase: ET464_05595.
